MapMan bin: External stimuli response > virus > tobamovirus multiplication
Species: Elaeis guineensis
Database: MapMan bin assignment (PLAZA 5.0)
Identifier: 26.11.2
Parent bin: External stimuli response > virus
Child terms with annotated genes: External stimuli response > virus > tobamovirus multiplication > replication host factor (TOM1) (7); External stimuli response > virus > tobamovirus multiplication > replication host factor (TOM2A) (3); External stimuli response > virus > tobamovirus multiplication > replication host factor (TOM2B) (1); External stimuli response > virus > tobamovirus multiplication > small GTPase (ARL8) (2)

External stimuli response > virus > tobamovirus multiplication > replication host factor (TOM1) (7):
- p5.00_sc00017_p0056
- p5.00_sc00038_p0092
- p5.00_sc00049_p0098
- p5.00_sc00128_p0051
- p5.00_sc00313_p0005
- p5.00_sc00103_p0010
- p5.00_sc02449_p0001

External stimuli response > virus > tobamovirus multiplication > replication host factor (TOM2A) (3):
- p5.00_sc00002_p0117
- p5.00_sc00023_p0223
- p5.00_sc00122_p0003

External stimuli response > virus > tobamovirus multiplication > replication host factor (TOM2B) (1):
p5.00_sc00002_p0116

External stimuli response > virus > tobamovirus multiplication > small GTPase (ARL8) (2):
- p5.00_sc00004_p0374
- p5.00_sc00090_p0017
